Organism: Zostera marina
Source: MapMan bin assignment (PLAZA 5.0)

Genes assigned to this bin (2):
- Zosma05g15090
- Zosma04g02670

MapMan bin: Protein biosynthesis > translation initiation > Pre-Initiation Complex (PIC) module > eIF2 Met-tRNA binding factor activity > eIF2-regulatory factor (eIF5C)
Identifier: 17.4.1.2.4
Parent bin: Protein biosynthesis > translation initiation > Pre-Initiation Complex (PIC) module > eIF2 Met-tRNA binding factor activity
